Selenocysteinyl-tRNA(Sec) biosynthesis in Actinoplanes friuliensis DSM 7358

Class: Aminoacyl-tRNA biosynthesis. Proteins placed by automatic annotation (unreviewed entries).

Sub-pathway: L-seryl-tRNA(Sec) from L-serine and tRNA(Sec)
Step 1 of 1: serine--tRNA ligase (EC 6.1.1.11). Genes: serS (AFR_42590, U5WCS1)
  tRNA(Sec) + L-serine + ATP = L-seryl-tRNA(Sec) + AMP + diphosphate + H(+) [RHEA:42580]
  tRNA(Ser) + L-serine + ATP = L-seryl-tRNA(Ser) + AMP + diphosphate + H(+) [RHEA:12292]

Sub-pathway: selenocysteinyl-tRNA(Sec) from L-seryl-tRNA(Sec) (bacterial route)
Step 1 of 1: L-seryl-tRNA(Sec) selenium transferase (EC 2.9.1.1). Genes: selA (AFR_27950, U5W7C4)
  L-seryl-tRNA(Sec) + selenophosphate + H(+) = L-selenocysteinyl-tRNA(Sec) + phosphate [RHEA:22728]
